Pathway: Taurine and hypotaurine metabolism - Octadecabacter temperatus
KEGG pathway otm00430
Organism: Octadecabacter temperatus (Prokaryotes > Bacteria > Alphaproteobacteria > Octadecabacter)
Derived from the reference map by orthology, which does not show that the pathway is active here.
Class: Metabolism > Metabolism of other amino acids

Reactions
Acetyl phosphate <=> Acetate. ATP + Acetate <=> ADP + Acetyl phosphate (R00315, EC 2.7.2.1). Catalysed by acetate kinase: ackA (OSB_27950).
Sulfoacetaldehyde => Acetyl phosphate + Sulfite. Sulfoacetaldehyde + Orthophosphate <=> Acetyl phosphate + Sulfite (R05651, EC 2.3.3.15). Catalysed by sulfoacetaldehyde acetyltransferase: xsc (OSB_27930).
Taurine => 5-L-Glutamyl-taurine. (5-L-Glutamyl)-peptide + Taurine <=> Peptide + 5-L-Glutamyl-taurine (R01687, EC 2.3.2.2). Catalysed by gamma-glutamyltranspeptidase / glutathione hydrolase: ywrD (OSB_30320).
Taurine + Pyruvate <=> Sulfoacetaldehyde + L-Alanine (R05652, EC 2.6.1.77). Catalysed by taurine-pyruvate aminotransferase: tpa_2 (OSB_27890).
L-Alanine <=> Pyruvate. L-Alanine + NAD+ + H2O <=> Pyruvate + Ammonia + NADH + H+ (R00396, EC 1.4.1.1). Catalysed by alanine dehydrogenase: ald_2 (OSB_28500).
